A KEGG organism pathway
Organism: Atrimonas thermophila (Prokaryotes > Bacteria > Atribacterota > Atrimonas)
Derived from the reference map by orthology, which does not show that the pathway is active here.

Reaction sequence 1 (genes listed for only part of it)
Step 1: Pyruvate + Thiamin diphosphate => 2-(alpha-Hydroxyethyl)thiamine diphosphate. Reaction R00014. No gene is listed for this step.
Step 2: 2-(alpha-Hydroxyethyl)thiamine diphosphate + Enzyme N6-(lipoyl)lysine => [Dihydrolipoyllysine-residue acetyltransferase] S-acetyldihydrolipoyllysine + Thiamin diphosphate. Reaction R03270. No gene is listed for this step.
Step 3: [Dihydrolipoyllysine-residue acetyltransferase] S-acetyldihydrolipoyllysine <=> Acetyl-CoA + Enzyme N6-(dihydrolipoyl)lysine. Acetyl-CoA + Enzyme N6-(dihydrolipoyl)lysine <=> CoA + [Dihydrolipoyllysine-residue acetyltransferase] S-acetyldihydrolipoyllysine (R02569, EC 2.3.1.12). Catalysed by pyruvate dehydrogenase E2 component (dihydrolipoyllysine-residue acetyltransferase): M15_02920.
* Alternative to steps 1-3: Pyruvate => Acetyl-CoA. Pyruvate + CoA + NAD+ <=> Acetyl-CoA + CO2 + NADH + H+ (R00209, EC 1.2.1.104). Catalysed by dihydrolipoyl dehydrogenase: lpdA_1 (M15_10850), lpdA_2 (M15_11020); pyruvate dehydrogenase E2 component (dihydrolipoyllysine-residue acetyltransferase): M15_02920. Alternatively: 2 Reduced ferredoxin + Acetyl-CoA + CO2 + 2 H+ <=> 2 Oxidized ferredoxin + Pyruvate + CoA (R01196, EC 1.2.7.1, 1.2.7.11). Catalysed by pyruvate ferredoxin oxidoreductase alpha subunit: M15_22300; pyruvate ferredoxin oxidoreductase beta subunit: M15_22310; pyruvate ferredoxin oxidoreductase delta subunit: porD (M15_22290); pyruvate ferredoxin oxidoreductase gamma subunit: M15_22280; 2-oxoglutarate/2-oxoacid ferredoxin oxidoreductase subunit alpha: M15_07140, M15_10190; 2-oxoglutarate/2-oxoacid ferredoxin oxidoreductase subunit beta: M15_07150, M15_10180.
Step 4: Enzyme N6-(dihydrolipoyl)lysine <=> Enzyme N6-(lipoyl)lysine. Enzyme N6-(dihydrolipoyl)lysine + NAD+ <=> Enzyme N6-(lipoyl)lysine + NADH + H+ (R07618, EC 1.8.1.4). Catalysed by dihydrolipoyl dehydrogenase: lpdA_1, lpdA_2.

Reaction sequence 2
Step 1: Acetyl-CoA <=> Acetyl phosphate. Acetyl-CoA + Orthophosphate <=> CoA + Acetyl phosphate (R00230, EC 2.3.1.8). Catalysed by phosphate acetyltransferase: pta (M15_08530).
Step 2: Acetyl phosphate <=> Acetate. ATP + Acetate <=> ADP + Acetyl phosphate (R00315, EC 2.7.2.1). Catalysed by acetate kinase: M15_08520, M15_17750.

Further reactions
* Pyruvate <=> Phosphoenolpyruvate. ATP + Pyruvate + Orthophosphate <=> AMP + Phosphoenolpyruvate + Diphosphate (R00206, EC 2.7.9.1). Catalysed by pyruvate, orthophosphate dikinase: ppdK (M15_09430).
* Phosphoenolpyruvate => Pyruvate. ATP + Pyruvate <=> ADP + Phosphoenolpyruvate (R00200, EC 2.7.1.40). Catalysed by pyruvate kinase: pyk (M15_21500).
* Acetyl phosphate => Acetate. Acetyl phosphate + H2O <=> Acetate + Orthophosphate (R00317, EC 3.6.1.7). Catalysed by acylphosphatase: M15_14730.
* (S)-Malate <=> Pyruvate. (S)-Malate + NAD+ <=> Pyruvate + CO2 + NADH + H+ (R00214, EC 1.1.1.38). Catalysed by malate dehydrogenase (oxaloacetate-decarboxylating): M15_03300.
* Acetyl-CoA => Malonyl-CoA. ATP + Acetyl-CoA + HCO3- <=> ADP + Orthophosphate + Malonyl-CoA (R00742, EC 6.4.1.2). Catalysed by acetyl-CoA carboxylase, biotin carboxylase subunit: M15_17080.
* Acetyl-CoA => alpha-Isopropylmalate. alpha-Isopropylmalate + CoA <=> Acetyl-CoA + 3-Methyl-2-oxobutanoic acid + H2O (R01213, EC 2.3.3.13). Catalysed by 2-isopropylmalate synthase: M15_01100, cimA (M15_12970).
* (R)-Lactate => Pyruvate. (R)-Lactate + 2 NAD+ + 2 Reduced ferredoxin <=> Pyruvate + 2 NADH + 2 Oxidized ferredoxin (R13049, EC 1.1.1.436). Catalysed by lactate dehydrogenase (NAD+,ferredoxin) subunit LctD: M15_20270.
* Oxaloacetate <=> Phosphoenolpyruvate. ATP + Oxaloacetate <=> ADP + Phosphoenolpyruvate + CO2 (R00341, EC 4.1.1.49). Catalysed by phosphoenolpyruvate carboxykinase (ATP): pckA (M15_06330).
* Phosphoenolpyruvate => Pyruvate. Nucleoside triphosphate + Pyruvate <=> NDP + Phosphoenolpyruvate (R02320, EC 2.7.1.40). Catalysed by pyruvate kinase: pyk.
* (S)-Malate <=> Fumarate. (S)-Malate <=> Fumarate + H2O (R01082, EC 4.2.1.2). Catalysed by fumarate hydratase subunit alpha: M15_03310; fumarate hydratase subunit beta: M15_03320.
* (S)-Lactate => Pyruvate. (S)-Lactate + 2 NAD+ + 2 Reduced ferredoxin <=> Pyruvate + 2 NADH + 2 Oxidized ferredoxin (R13050, EC 1.1.1.436). Catalysed by lactate dehydrogenase (NAD+,ferredoxin) subunit LctD: M15_20270.
* Ethanol <=> Acetaldehyde. Ethanol + NAD+ <=> Acetaldehyde + NADH + H+ (R00754, EC 1.1.1.1). Catalysed by alcohol dehydrogenase, propanol-preferring: M15_00520, M15_13050.
* (R)-S-Lactoylglutathione => (R)-Lactate. (R)-S-Lactoylglutathione + H2O <=> Glutathione + (R)-Lactate (R01736, EC 3.1.2.6). Catalysed by hydroxyacylglutathione hydrolase: M15_15140.

Compounds on the reference map, across all species
Pyruvate; Acetyl-CoA; Acetate; Oxaloacetate; Succinate; Formate; Thiamin diphosphate; Phosphoenolpyruvate; Malonyl-CoA; Acetaldehyde; Fumarate; (S)-Malate; (S)-Lactate; Acetyl phosphate; (R)-Lactate; Acetoacetyl-CoA; (S)-Lactaldehyde; Ethanol; Methylglyoxal; (R)-Lactaldehyde; (R)-2-Hydroxybutane-1,2,4-tricarboxylate; (R)-2-Ethylmalate; alpha-Isopropylmalate; Acetylenedicarboxylate; (R)-S-Lactoylglutathione; 2-Hydroxyethylenedicarboxylate; 2-(alpha-Hydroxyethyl)thiamine diphosphate; Acetyl adenylate; 2-Propylmalate; Enzyme N6-(lipoyl)lysine; Enzyme N6-(dihydrolipoyl)lysine; [Dihydrolipoyllysine-residue acetyltransferase] S-acetyldihydrolipoyllysine

Name of this pathway: Pyruvate metabolism - Atrimonas thermophila
KEGG pathway atho00620
Class: Metabolism > Carbohydrate metabolism

Modules complete in this genome
* Phosphate acetyltransferase-acetate kinase pathway, acetyl-CoA => acetate (M00579)
* Pyruvate oxidation, pyruvate => acetyl-CoA (M00307)

Related pathways
* Glycolysis / Gluconeogenesis; Citrate cycle (TCA cycle); Fatty acid biosynthesis; Alanine, aspartate and glutamate metabolism; Glycine, serine and threonine metabolism; Valine, leucine and isoleucine biosynthesis; Lysine biosynthesis; Glyoxylate and dicarboxylate metabolism; Propanoate metabolism; Butanoate metabolism; Nicotinate and nicotinamide metabolism
